# Fructose and mannose metabolism - Vermiphilus pyriformis
KEGG pathway vpm00051
Organism: Vermiphilus pyriformis (Prokaryotes > Bacteria > Bacteria incertae sedis > Vermiphilus)
Genes are placed on KEGG's reference pathway by orthology. The organism may not use every step.
Class: Metabolism > Carbohydrate metabolism

Reactions
  D-Mannose 6-phosphate <=> D-Mannose 1-phosphate (R01818, EC 5.4.2.8). Catalysed by phosphomannomutase / phosphoglucomutase: KG892_05465.
  D-Fructose 1,6-bisphosphate => D-Fructose 6-phosphate. D-Fructose 1,6-bisphosphate + H2O <=> D-Fructose 6-phosphate + Orthophosphate (R00762, EC 3.1.3.11). Catalysed by fructose 1,6-bisphosphate aldolase/phosphatase: KG892_02220.
  D-Fructose 1,6-bisphosphate <=> D-Glyceraldehyde 3-phosphate. D-Fructose 1,6-bisphosphate <=> Glycerone phosphate + D-Glyceraldehyde 3-phosphate (R01068, EC 4.1.2.13). Catalysed by fructose 1,6-bisphosphate aldolase/phosphatase: KG892_02220.
  D-Glyceraldehyde 3-phosphate <=> Glycerone phosphate (R01015, EC 5.3.1.1). Catalysed by triosephosphate isomerase (TIM): KG892_02950.
  D-Fructose 1-phosphate <=> Glycerone phosphate + D-Glyceraldehyde (R02568, EC 4.1.2.13). Catalysed by fructose 1,6-bisphosphate aldolase/phosphatase: KG892_02220.
  D-Allose 6-phosphate <=> D-Allulose 6-phosphate (R09030, EC 5.3.1.6). Catalysed by ribose 5-phosphate isomerase B: KG892_00660.
